Coenzyme A biosynthesis in Streptomyces sporangiiformans

Class: Cofactor biosynthesis. Proteins placed by automatic annotation (unreviewed entries).

Sub-pathway: CoA from (R)-pantothenate
Step 1 of 5: pantothenate kinase (EC 2.7.1.33). Genes: coaX (FGD71_017690, A0A505DAS0), coaA (FGD71_023840, A0A505DGH3)
  (R)-pantothenate + ATP = (R)-4'-phosphopantothenate + ADP + H(+) [RHEA:16373]
Step 3 of 5: phosphopantothenoylcysteine decarboxylase (EC 4.1.1.36); phosphopantothenate--cysteine ligase (CTP) (EC 6.3.2.5). Genes: coaBC (FGD71_024560, A0A505D556)
  N-[(R)-4-phosphopantothenoyl]-L-cysteine + H(+) = (R)-4'-phosphopantetheine + CO2 [RHEA:16793]
  (R)-4'-phosphopantothenate + L-cysteine + CTP = N-[(R)-4-phosphopantothenoyl]-L-cysteine + CMP + diphosphate + H(+) [RHEA:19397]
Step 4 of 5: pantetheine-phosphate adenylyltransferase (EC 2.7.7.3). Genes: coaD (FGD71_007285, A0A505DN22)
  (R)-4'-phosphopantetheine + ATP + H(+) = 3'-dephospho-CoA + diphosphate [RHEA:19801]
Step 5 of 5: dephospho-CoA kinase (EC 2.7.1.24). Genes: coaE (FGD71_012540, A0A505DGR6)
  3'-dephospho-CoA + ATP = ADP + CoA + H(+) [RHEA:18245]
